Coenzyme A biosynthesis in Mastigocoleus testarum BC008

Class: Cofactor biosynthesis. Proteins placed by automatic annotation (unreviewed entries).

Sub-pathway: CoA from (R)-pantothenate
Step 1 of 5: pantothenate kinase (EC 2.7.1.33). Genes: coaX (BC008_06750, A0A0V8A033)
  (R)-pantothenate + ATP = (R)-4'-phosphopantothenate + ADP + H(+) [RHEA:16373]
Step 3 of 5: phosphopantothenoylcysteine decarboxylase (EC 4.1.1.36); phosphopantothenate--cysteine ligase (CTP) (EC 6.3.2.5). Genes: coaBC (BC008_31250, A0A0V7ZTS3)
  N-[(R)-4-phosphopantothenoyl]-L-cysteine + H(+) = (R)-4'-phosphopantetheine + CO2 [RHEA:16793]
  (R)-4'-phosphopantothenate + L-cysteine + CTP = N-[(R)-4-phosphopantothenoyl]-L-cysteine + CMP + diphosphate + H(+) [RHEA:19397]
Step 4 of 5: pantetheine-phosphate adenylyltransferase (EC 2.7.7.3). Genes: coaD (BC008_43470, A0A0V7ZPH1)
  (R)-4'-phosphopantetheine + ATP + H(+) = 3'-dephospho-CoA + diphosphate [RHEA:19801]
Step 5 of 5: dephospho-CoA kinase (EC 2.7.1.24). Genes: coaE (BC008_25640, A0A0V7ZNY5)
  3'-dephospho-CoA + ATP = ADP + CoA + H(+) [RHEA:18245]
